Organism: Magnolia biondii
Source: MapMan bin assignment (PLAZA 5.0)

Genes assigned to this bin (2):
- MBI18_g21823_MAGBIO
- MBI19_g12136_MAGBIO

MapMan bin: Protein biosynthesis > organelle machinery > mitochondrial ribosome > large ribosomal subunit proteome > component mtRPL29
Identifier: 17.7.1.1.26
Parent bin: Protein biosynthesis > organelle machinery > mitochondrial ribosome > large ribosomal subunit proteome
